fatty acid beta-oxidation II (peroxisome) in Ascophyllum nodosum
Subsystem of 16bestgem Ascophyllum nodosum MALE, a genome-scale metabolic model of Ascophyllum nodosum. It holds 5 reactions and 33 genes.

- a 2,3,4-saturated fatty acid + CoA + ATP → a 2,3,4-saturated fatty acyl CoA + diphosphate + AMP in the cytosol. 2,3,4-saturated fatty acyl-CoA synthetase, encoded by (A_nodosum_M_contig582_2_3 and A_nodosum_M_contig582_4_5) or (A_nodosum_M_contig4_71_2) or (A_nodosum_M_contig582_2_3) or (A_nodosum_M_contig582_4_5) or (A_nodosum_M_contig4059_5_1) or (A_nodosum_M_contig44_57_1) or (A_nodosum_M_contig2028_25_1).
- a 2,3,4-saturated fatty acyl CoA + dioxygen → a (2E)-2-enoyl-CoA + hydrogen peroxide in the cytosol. acyl-CoA oxidase (octadecanoyl-CoA), peroxisomal, encoded by (A_nodosum_M_contig1058_44_2 and A_nodosum_M_contig4950_8_1) or (A_nodosum_M_contig1454_8_2) or (A_nodosum_M_contig1171_55_3) or (A_nodosum_M_contig38_77_1) or (A_nodosum_M_contig191_22_2).
- a (2E)-2-enoyl-CoA + H2O → a 2,3,4-saturated (3S)-3-hydroxyacyl-CoA in the cytosol. (3S)-3-hydroxyacyl-CoA hydro-lyase, encoded by (A_nodosum_M_contig1156_9_4) or (A_nodosum_M_contig265_35_2) or (A_nodosum_M_contig305_1_4) or (A_nodosum_M_contig192_53_1) or (A_nodosum_M_contig154_55_1) or (A_nodosum_M_contig1081_4_1 and A_nodosum_M_contig171_79_2) or (A_nodosum_M_contig1880_16_2) or (A_nodosum_M_contig1653_13_1 and A_nodosum_M_contig192_53_1) or (A_nodosum_M_contig1653_13_1) or (A_nodosum_M_contig12_59_4) or (A_nodosum_M_contig260_58_2) or (A_nodosum_M_contig474_27_1) or (A_nodosum_M_contig7071_1_1).
- a 2,3,4-saturated (3S)-3-hydroxyacyl-CoA + NAD+ → a 2,3,4-saturated 3-oxoacyl-CoA + NADH + H+ in the cytosol. 3-hydroxyacyl-CoA dehydrogenase, encoded by (A_nodosum_M_contig711_18_2) or (A_nodosum_M_contig305_1_4) or (A_nodosum_M_contig354_29_1 and A_nodosum_M_contig55_37_1) or (A_nodosum_M_contig1156_9_4) or (A_nodosum_M_contig130_14_2) or (A_nodosum_M_contig12_59_4) or (A_nodosum_M_contig7071_1_1) or (A_nodosum_M_contig474_27_1) or (A_nodosum_M_contig15_147_1) or (A_nodosum_M_contig760_22_1).
- a 2,3,4-saturated 3-oxoacyl-CoA + CoA → a 2,3,4-saturated fatty acyl CoA + acetyl-CoA in the cytosol. acetyl-CoA C-acyltransferase, encoded by (A_nodosum_M_contig1058_44_2 and A_nodosum_M_contig4950_8_1) or (A_nodosum_M_contig515_4_2) or (A_nodosum_M_contig1156_9_4) or (A_nodosum_M_contig305_1_4) or (A_nodosum_M_contig809_7_2) or (A_nodosum_M_contig7071_1_1) or (A_nodosum_M_contig191_22_2).

Genes: A_nodosum_M_contig582_2_3, A_nodosum_M_contig582_4_5, A_nodosum_M_contig4_71_2, A_nodosum_M_contig4059_5_1, A_nodosum_M_contig44_57_1, A_nodosum_M_contig2028_25_1, A_nodosum_M_contig1156_9_4, A_nodosum_M_contig265_35_2, A_nodosum_M_contig305_1_4, A_nodosum_M_contig192_53_1, A_nodosum_M_contig154_55_1, A_nodosum_M_contig1081_4_1, A_nodosum_M_contig171_79_2, A_nodosum_M_contig1880_16_2, A_nodosum_M_contig1653_13_1, A_nodosum_M_contig12_59_4, A_nodosum_M_contig260_58_2, A_nodosum_M_contig474_27_1, A_nodosum_M_contig7071_1_1, A_nodosum_M_contig1058_44_2, A_nodosum_M_contig4950_8_1, A_nodosum_M_contig515_4_2, A_nodosum_M_contig809_7_2, A_nodosum_M_contig191_22_2, A_nodosum_M_contig711_18_2, A_nodosum_M_contig354_29_1, A_nodosum_M_contig55_37_1, A_nodosum_M_contig130_14_2, A_nodosum_M_contig15_147_1, A_nodosum_M_contig760_22_1, A_nodosum_M_contig1454_8_2, A_nodosum_M_contig1171_55_3, A_nodosum_M_contig38_77_1